Riboflavin/FAD biosynthesis in Gymnodinialimonas ceratoperidinii J12C1-MA-4

Genome GCF_019297855.1 (Alphaproteobacteria); 7 of 12 orthologous groups present.

- ribA, GTP cyclohydrolase II (COG0807; EC 3.5.4.25): KYE46_RS00680 (WP_219002732.1, 357 aa), KYE46_RS05625 (WP_219004070.1, 376 aa)
- RibD1, Diaminohydroxyphosphoribosylaminopyrimidine deaminase (COG0117; EC 3.5.4.26): KYE46_RS05595 (WP_219004064.1, 364 aa)
- RibD2, 5-amino-6-(5-phosphoribosylamino)uracil reductase (COG1985; EC 1.1.1.193): KYE46_RS05595 (WP_219004064.1, 364 aa)
- RibB, 3,4-dihydroxy-2-butanone 4-phosphate synthase (COG0108; EC 4.1.99.12): KYE46_RS05625 (WP_219004070.1, 376 aa)
- RibE, 6,7-dimethyl-8-ribityllumazine synthase (COG0054; EC 2.5.1.78): KYE46_RS05630 (WP_219004071.1, 178 aa)
- RibC, Riboflavin synthase (COG0307; EC 2.5.1.9): KYE46_RS05615 (WP_219004068.1, 199 aa)
- RibF1, FAD synthase (COG0196; EC 2.7.7.2): KYE46_RS05865 (WP_219004123.1, 307 aa)
Not found in this genome: gch3 (COG2429), ArfB (COG1402), RibCA (COG1731), RifK (COG1339), RibL (COG0615)
